One subsystem of EMBL GEMs Noviherbaspirillum denitrificans TSA40, a genome-scale metabolic model of Noviherbaspirillum denitrificans TSA40: 14 reactions and 19 genes.
The model file names no subsystems; reactions are grouped by the subsystem or pathway that their identifiers have in BiGG, VMH, KEGG or MetaCyc, so a group may be only a fragment of its pathway.

1. Phosphoribosylpyrophosphate synthetase, EC 2.7.6.1
   ATP + Alpha-D-Ribose 5-phosphate <=> AMP + H+ + 5-Phospho-alpha-D-ribose 1-diphosphate  (cytosol)
   Genes: WP_088707482.1 or WP_088708870.1

2. ATP phosphoribosyltransferase, EC 2.4.2.17
   ATP + 5-Phospho-alpha-D-ribose 1-diphosphate => Diphosphate + 1-(5-Phosphoribosyl)-ATP  (cytosol)
   Genes: WP_088709661.1

3. Phosphoribosyl-ATP pyrophosphatase, EC 3.6.1.31
   H2O + 1-(5-Phosphoribosyl)-ATP => H+ + Diphosphate + 1-(5-Phosphoribosyl)-AMP  (cytosol)
   Genes: WP_088706157.1

4. Phosphoribosyl-AMP cyclohydrolase, EC 3.5.4.19
   H2O + 1-(5-Phosphoribosyl)-AMP => 1-(5-Phosphoribosyl)-5-[(5-phosphoribosylamino)methylideneamino]imidazole-4-carboxamide  (cytosol)
   Genes: WP_088706158.1

5. 1-(5-phosphoribosyl)-5-[(5-phosphoribosylamino)methylideneamino)imidazole-4-carboxamide isomerase, EC 5.3.1.16
   1-(5-Phosphoribosyl)-5-[(5-phosphoribosylamino)methylideneamino]imidazole-4-carboxamide <=> 5-[(5-phospho-1-deoxyribulos-1-ylamino)methylideneamino]-1-(5-phosphoribosyl)imidazole-4-carboxamide  (cytosol)
   Genes: WP_088706160.1

6. Imidazole-glycerol-3-phosphate synthase, EC 4.1.3.-
   L-Glutamine + 5-[(5-phospho-1-deoxyribulos-1-ylamino)methylideneamino]-1-(5-phosphoribosyl)imidazole-4-carboxamide => 5-Amino-1-(5-Phospho-D-ribosyl)imidazole-4-carboxamide + D-erythro-1-(Imidazol-4-yl)glycerol 3-phosphate + L-Glutamate + H+  (cytosol)
   Genes: WP_088706159.1 and WP_088706161.1

7. Imidazoleglycerol-phosphate dehydratase, EC 4.2.1.19
   D-erythro-1-(Imidazol-4-yl)glycerol 3-phosphate => H2O + 3-(Imidazol-4-yl)-2-oxopropyl phosphate  (cytosol)
   Genes: WP_088706162.1

8. Histidinol-phosphate transaminase, EC 2.6.1.9
   L-Glutamate + 3-(Imidazol-4-yl)-2-oxopropyl phosphate => 2-Oxoglutarate + L-Histidinol phosphate  (cytosol)
   Genes: WP_088706163.1

9. Histidinol-phosphatase, EC 3.1.3.15
   H2O + L-Histidinol phosphate => L-Histidinol + Phosphate  (cytosol)
   Genes: WP_088708833.1

10. Histidinol dehydrogenase, EC 1.1.1.23
   H2O + L-Histidinol + 2 NAD+ => 3 H+ + L-Histidine + 2 NADH  (cytosol)
   Genes: WP_088709554.1

11. Histidase r, EC 4.3.1.3
   L-Histidine => Ammonium + Urocanate  (cytosol)
   Genes: WP_088706384.1 or WP_088706907.1 or WP_088708111.1

12. Urocanase, EC 4.2.1.49
   H2O + Urocanate => 4-Imidazolone-5-propanoate  (cytosol)
   Genes: WP_088706383.1

13. Imidazolonepropionase, EC 3.5.2.7
   H2O + 4-Imidazolone-5-propanoate => H+ + N-Formimidoyl-L-glutamate  (cytosol)
   Genes: WP_088705902.1 or WP_088708045.1

14. Formimidoylglutamase, EC 3.5.3.8
   H+ + H2O + N-Formimidoyl-L-glutamate => L-Glutamate + Formamide  (cytosol)
   Genes: WP_088706385.1

Subsystem: Histidine metabolism